EMBL GEMs Hymenobacter norwichensis DSM 15439: Glutamate metabolism
Organism: Hymenobacter norwichensis DSM 15439
7 reactions and 8 genes.
The model file names no subsystems; reactions are grouped by the subsystem or pathway that their identifiers have in BiGG, VMH, KEGG or MetaCyc, so a group may be only a fragment of its pathway.

1. Glutaminase (GLUNpp), EC 6.3.5.5
   L-Glutamine + H2O => L-Glutamate + Ammonium  (periplasm)
   Genes: WP_022823449.1

2. Glutamine synthetase (GLNS), EC 6.3.1.2
   ATP + L-Glutamate + Ammonium => ADP + L-Glutamine + H+ + Phosphate  (cytosol)
   Genes: WP_022824877.1

3. Glutaminase (GLUN), EC 6.3.5.5
   L-Glutamine + H2O => L-Glutamate + Ammonium  (cytosol)
   Genes: WP_022824860.1

4. Glutamate Decarboxylase (GLUDC), EC 4.1.1.15
   L-Glutamate + H+ => 4-Aminobutanoate + CO2  (cytosol)
   Genes: WP_022825918.1

5. Glutamate dehydrogenase  NAD (GLUDxi), EC 1.4.1.4
   L-Glutamate + H2O + NAD+ => 2-Oxoglutarate + H+ + NADH + Ammonium  (cytosol)
   Genes: WP_022825831.1

6. Glutamate dehydrogenase (NADP) (GLUDy), EC 1.4.1.4
   L-Glutamate + H2O + NADP+ <=> 2-Oxoglutarate + H+ + NADPH + Ammonium  (cytosol)
   Genes: WP_022825816.1 or WP_022825831.1

7. Glutamate synthase (NADPH) (GLUSy), EC 1.4.1.13
   2-Oxoglutarate + L-Glutamine + H+ + NADPH => 2 L-Glutamate + NADP+  (cytosol)
   Genes: WP_022822810.1 and WP_022822811.1